Pathway: Biosynthesis of unsaturated fatty acids - Ischnura elegans (blue-tailed damselfly)
KEGG pathway iel01040
Organism: Ischnura elegans (blue-tailed damselfly) (Eukaryotes > Animals > Insects > other Insecta)
Projected from a reference pathway through KEGG orthologs, so not all of it need apply to this organism.
Class: Metabolism > Lipid metabolism

beta-Oxidation, peroxisome, VLCFA (module M00861, complete in this genome):
Step 1: (6Z,9Z,12Z,15Z,18Z,21Z)-Tetracosahexaenoyl-CoA => (2E,6Z,9Z,12Z,15Z,18Z,21Z)-Tetracosaheptaenoyl-CoA. (6Z,9Z,12Z,15Z,18Z,21Z)-Tetracosahexaenoyl-CoA + Oxygen <=> (2E,6Z,9Z,12Z,15Z,18Z,21Z)-Tetracosaheptaenoyl-CoA + Hydrogen peroxide (R07934, EC 1.3.3.6). Catalysed by acyl-CoA oxidase: ACOX1 (124154036), LOC124158631 (124158631), LOC124158633 (124158633).
Step 2: (2E,6Z,9Z,12Z,15Z,18Z,21Z)-Tetracosaheptaenoyl-CoA => (3R,6Z,9Z,12Z,15Z,18Z,21Z)-3-Hydroxytetracosahexaenoyl-CoA. (3R,6Z,9Z,12Z,15Z,18Z,21Z)-3-Hydroxytetracosahexaenoyl-CoA <=> (2E,6Z,9Z,12Z,15Z,18Z,21Z)-Tetracosaheptaenoyl-CoA + H2O (R07935, EC 4.2.1.119). Catalysed by (3R)-3-hydroxyacyl-CoA dehydrogenase / 3a,7a,12a-trihydroxy-5b-cholest-24-enoyl-CoA hydratase / enoyl-CoA hydratase 2: Mfe2 (124169679).
Step 3: (3R,6Z,9Z,12Z,15Z,18Z,21Z)-3-Hydroxytetracosahexaenoyl-CoA => (6Z,9Z,12Z,15Z,18Z,21Z)-3-Oxotetracosahexaenoyl-CoA. (3R,6Z,9Z,12Z,15Z,18Z,21Z)-3-Hydroxytetracosahexaenoyl-CoA + NAD+ <=> (6Z,9Z,12Z,15Z,18Z,21Z)-3-Oxotetracosahexaenoyl-CoA + NADH + H+ (R07936, EC 1.1.1.-). Catalysed by (3R)-3-hydroxyacyl-CoA dehydrogenase / 3a,7a,12a-trihydroxy-5b-cholest-24-enoyl-CoA hydratase / enoyl-CoA hydratase 2: Mfe2.
Step 4: (6Z,9Z,12Z,15Z,18Z,21Z)-3-Oxotetracosahexaenoyl-CoA => (4Z,7Z,10Z,13Z,16Z,19Z)-Docosahexaenoyl-CoA. (4Z,7Z,10Z,13Z,16Z,19Z)-Docosahexaenoyl-CoA + Acetyl-CoA <=> CoA + (6Z,9Z,12Z,15Z,18Z,21Z)-3-Oxotetracosahexaenoyl-CoA (R07937, EC 2.3.1.176). Catalysed by sterol carrier protein 2: ScpX (124170745).
Step 5: New starting compound: (6Z,9Z,12Z,15Z,18Z)-Tetracosapentaenoyl-CoA => (2E,6Z,9Z,12Z,15Z,18Z)-Tetracosahexaenoyl-CoA. (6Z,9Z,12Z,15Z,18Z)-Tetracosapentaenoyl-CoA + Oxygen <=> (2E,6Z,9Z,12Z,15Z,18Z)-Tetracosahexaenoyl-CoA + Hydrogen peroxide (R07950, EC 1.3.3.6). Catalysed by acyl-CoA oxidase: ACOX1, LOC124158631, LOC124158633.
Step 6: (2E,6Z,9Z,12Z,15Z,18Z)-Tetracosahexaenoyl-CoA => (3R,6Z,9Z,12Z,15Z,18Z)-3-Hydroxytetracosapentaenoyl-CoA. (3R,6Z,9Z,12Z,15Z,18Z)-3-Hydroxytetracosapentaenoyl-CoA <=> (2E,6Z,9Z,12Z,15Z,18Z)-Tetracosahexaenoyl-CoA + H2O (R07951, EC 4.2.1.119). Catalysed by (3R)-3-hydroxyacyl-CoA dehydrogenase / 3a,7a,12a-trihydroxy-5b-cholest-24-enoyl-CoA hydratase / enoyl-CoA hydratase 2: Mfe2.
Step 7: (3R,6Z,9Z,12Z,15Z,18Z)-3-Hydroxytetracosapentaenoyl-CoA => (6Z,9Z,12Z,15Z,18Z)-3-Oxotetracosapentaenoyl-CoA. (3R,6Z,9Z,12Z,15Z,18Z)-3-Hydroxytetracosapentaenoyl-CoA + NAD+ <=> (6Z,9Z,12Z,15Z,18Z)-3-Oxotetracosapentaenoyl-CoA + NADH + H+ (R07952, EC 1.1.1.-). Catalysed by (3R)-3-hydroxyacyl-CoA dehydrogenase / 3a,7a,12a-trihydroxy-5b-cholest-24-enoyl-CoA hydratase / enoyl-CoA hydratase 2: Mfe2.
Step 8: (6Z,9Z,12Z,15Z,18Z)-3-Oxotetracosapentaenoyl-CoA => (4Z,7Z,10Z,13Z,16Z)-Docosapentaenoyl-CoA. (4Z,7Z,10Z,13Z,16Z)-Docosapentaenoyl-CoA + Acetyl-CoA <=> CoA + (6Z,9Z,12Z,15Z,18Z)-3-Oxotetracosapentaenoyl-CoA (R07953, EC 2.3.1.176). Catalysed by sterol carrier protein 2: ScpX.

Further reactions:
Palmitoyl-CoA => 3-Oxostearoyl-CoA + CO2 + CoA. Malonyl-CoA + Palmitoyl-CoA <=> 3-Oxostearoyl-CoA + CoA + CO2 (R07758, EC 2.3.1.199). Catalysed by elongation of very long chain fatty acids protein 6: Baldspot (124160529).
3-Oxostearoyl-CoA + NADPH + H+ => NADP+ + 3-Hydroxyoctadecanoyl-CoA. 3-Oxostearoyl-CoA + NADPH + H+ <=> 3-Hydroxyoctadecanoyl-CoA + NADP+ (R07759, EC 1.1.1.330). Catalysed by 17beta-estradiol 17-dehydrogenase / very-long-chain 3-oxoacyl-CoA reductase: spidey (124170899).
3-Hydroxyoctadecanoyl-CoA => (2E)-Octadecenoyl-CoA. 3-Hydroxyoctadecanoyl-CoA <=> (2E)-Octadecenoyl-CoA + H2O (R07760, EC 4.2.1.134). Catalysed by very-long-chain (3R)-3-hydroxyacyl-CoA dehydratase: Hacd2 (124167365), Hacd1 (124160871).
NADPH + H+ + (2E)-Octadecenoyl-CoA => Stearoyl-CoA. (2E)-Octadecenoyl-CoA + NADPH + H+ <=> Stearoyl-CoA + NADP+ (R07761, EC 1.3.1.93). Catalysed by very-long-chain enoyl-CoA reductase: Sc2 (124157787).
Stearoyl-CoA => Oleoyl-CoA. Stearoyl-CoA + 2 Ferrocytochrome b5 + Oxygen + 2 H+ <=> Oleoyl-CoA + 2 Ferricytochrome b5 + 2 H2O (R02222, EC 1.14.19.1). Catalysed by stearoyl-CoA desaturase (Delta-9 desaturase): LOC124156993 (124156993), LOC124170674 (124170674), LOC124170799 (124170799), LOC124170983 (124170983), LOC124171570 (124171570), LOC124171639 (124171639).
Palmitoyl-CoA => Palmitoleoyl-CoA. Palmitoyl-CoA + 2 Ferrocytochrome b5 + Oxygen + 2 H+ <=> Palmitoleoyl-CoA + 2 Ferricytochrome b5 + 2 H2O (R12173, EC 1.14.19.1). Catalysed by stearoyl-CoA desaturase (Delta-9 desaturase): LOC124156993, LOC124170674, LOC124170799, LOC124170983, LOC124171570, LOC124171639.

Other genes on the map:
124158931: elongation of very long chain fatty acids protein 7-like [K10249; EC 2.3.1.199]
124163086: elongation of very long chain fatty acids protein 4-like isoform X1 [K10249; EC 2.3.1.199]
124166941: elongation of very long chain fatty acids protein-like [K10250; EC 2.3.1.199]
124167058: elongation of very long chain fatty acids protein AAEL008004-like [K10250; EC 2.3.1.199]
124167110: elongation of very long chain fatty acids protein AAEL008004-like [K10250; EC 2.3.1.199]
124157301: elongation of very long chain fatty acids protein AAEL008004-like [K10250; EC 2.3.1.199]
124174089: elongation of very long chain fatty acids protein AAEL008004-like [K10250; EC 2.3.1.199]
124162433: elongation of very long chain fatty acids protein AAEL008004-like [K10250; EC 2.3.1.199]

Modules complete in this genome:
Fatty acid elongation in endoplasmic reticulum (M00415)
beta-Oxidation, peroxisome, VLCFA (M00861)
